Organism: Clostridium sartagoforme AAU1. Proteins placed by automatic annotation (unreviewed entries).

Sub-pathway: FMN from riboflavin (ATP route)
Step 1 of 1: riboflavin kinase (EC 2.7.1.26); FAD synthase (EC 2.7.7.2). Genes: A500_04301 (R9CDP0)
  riboflavin + ATP = FMN + ADP + H(+) [RHEA:14357]
  FMN + ATP + H(+) = FAD + diphosphate [RHEA:17237]

Pathway: FMN biosynthesis (cofactor biosynthesis) in Clostridium sartagoforme AAU1.
